Organism: Syntrophomonas wolfei sub wolfei Goettingen G311, genome GCF_000014725.1 (Clostridia); 5 of 9 orthologous groups of one pathway present.

- UbiA, 4-hydroxybenzoate polyprenyltransferase (COG0382; EC 2.5.1.39): SWOL_RS03430 (WP_011640110.1, 282 aa)
  an all-trans-polyprenyl diphosphate + 4-hydroxybenzoate = a 4-hydroxy-3-(all-trans-polyprenyl)benzoate + diphosphate
- UbiD, 3-polyprenyl-4-hydroxybenzoate decarboxylase catalytic subunit (COG0043; EC 4.1.1.98): SWOL_RS03425 (WP_011640109.1, 482 aa)
  a 4-hydroxy-3-(all-trans-polyprenyl)benzoate + H(+) = a 2-(all-trans-polyprenyl)phenol + CO2
- UbiX, 3-polyprenyl-4-hydroxybenzoate decarboxylase partner subunit (COG0163; EC 2.5.1.129): SWOL_RS03435 (WP_041427349.1, 206 aa)
  dimethylallyl phosphate + FMNH2 = prenylated FMNH2 + phosphate
- AarF, Probable protein kinase of UbiI (COG0661): SWOL_RS01735 (WP_011639791.1, 551 aa), SWOL_RS06200 (WP_011640619.1, 556 aa), SWOL_RS07605 (WP_011640872.1, 562 aa)
- UbiG, 2-polyprenyl-6-hydroxyphenol methylase (COG2227; EC 2.1.1.222): SWOL_RS06250 (WP_011640628.1, 286 aa)
  a 3-(all-trans-polyprenyl)benzene-1,2-diol + S-adenosyl-L-methionine = a 2-methoxy-6-(all-trans-polyprenyl)phenol + S-adenosyl-L-homocysteine + H(+)
Not found in this genome: UbiC (COG3161), UbiH (COG0654), COQ7 (COG2941), COQ4 (COG5031)

Pathway or system: Ubiquinone biosynthesis.
